putrescine biosynthesis III

Organism: Coccomyxa subellipsoidea C-169
Source: CsubellipsoideaCyc 1.0 (computationally predicted pathway/genome database)

Reaction steps:
1. H+ + L-ornithine => CO2 + putrescine (EC 4.1.1.17; ORNDECARBOX-RXN)
   enzyme: ornithine decarboxylase, encoded by 54963, 20423; evidence: computational

Genes (2): 54963, 20423

Identifier: PWY-46
Synonyms: ODC pathway
Pathway class: Putrescine Biosynthesis
Part of: superpathway of polyamine biosynthesis II
Evidence: computational

Summary:
Supporting evidence for this pathway in Coccomyxa subellipsoidea C-169: This pathway is on the list of Accept-If-Predicted Pathways, which includes pathways that are present widely throughout the plant kingdom. 

Summary from MetaCyc:

General Backround

The polyamines (the most common of which are putrescine, spermidine, and spermine) are a group of positively charged organic polycations that are involved in many biological processes, including binding to nucleic acids, stabilizing membranes, and stimulating several enzymes [PMID 3157043, 4873311, 1409623, 2185470]. While it is clear that polyamines are essential for normal cell growth, we still do not fully understand their specific molecular functions in vivo [PMID 3157043]. putrescine and spermidine are found in all life forms, and spermine is found mostly in eukaryotes.

putrescine can be formed either directly from L-ornithine by ornithine decarboxylase (ODC) (see putrescine biosynthesis III) or indirectly from L-arginine by arginine decarboxylase (ADC) (see putrescine biosynthesis I and putrescine biosynthesis II). While the ODC pathway was considered the only mammalian pathway for polyamine biosynthesis, recently the presence of the ADC pathway in mammals has been demonstrated [PMID 11804860, 14738999]. In higher plants the presence of both pathways has been known for some time [PMID 11537482]. In bacteria, both pathways are common, and are often found side by side in the same organism [PMID 3157043].

About This Pathway

In the ODC pathway putrescine is generated in a single reaction from L-ornithine by the enzyme ornithine decarboxylase. L-ornithine can be decarboxylated into putrescine for two purposes - either anabolically, for the generation of putrescine as a polyamine on its own, or as a precursor of spermidine, or catabolically, as a carbon and nitrogen source. Catabolic L-ornithine degradation is illustrated in the pathway superpathway of ornithine degradation. 

Enteric bacteria possess two forms of ornithine decarboxylase, a biosynthetic (or constitutive) form (for example, ornithine decarboxylase, biosynthetic), apparently present in all strains of Escherichia coli, and a biodegradative (or inducible) form (for example, ornithine decarboxylase, degradative), which is present in only some strains of Escherichia coli [PMID 3157043, 1939141]. Other organisms, such as Pseudomonas aeruginosa appear to have only a single ornithine decarboxylase, which is regulated in a complex manner to ensure proper expression for both polyamine biosynthesis and catabolism.

Biosynthetic ornithine decarboxylase is inhibited by both putrescine and spermidine, and is activated by GTP and other nucleotides [PMID 4370496]. A synthetic compound, difluoromethylornithine, is a very potent mechanism-based (suicide) irreversible inhibitor of most ornithine decarboxylases, which has attracted much attention [PMID 6421528]. Interestingly, the Escherichia coli enzyme is completely immune to this inhibitor [PMID 6800359].

The formation of putrescine by the catalytic action of ornithine decarboxylase in Saccharomyces cerevisiae has been determined utilizing null mutants of the encoding gene (Δspe1) which are unable to grow but can be rescued by addition of polyamines to the growth medium [PMID 7929015, 7492339]. The regulation of the ornithine decarboxylase activity in yeast has been proposed to occur via an antizyme-like mechanism which controls the degradation of the enzyme [PMID 11535806].
